# Ether lipid metabolism - Anastrepha ludens (Mexican fruit fly)
KEGG pathway alud00565
Organism: Anastrepha ludens (Mexican fruit fly) (Eukaryotes > Animals > Insects > Diptera)
The steps and any description are KEGG's general ones. This genome's genes are matched to them by orthology.
Class: Metabolism > Lipid metabolism

Reactions
1-(1-Alkenyl)-sn-glycero-3-phosphocholine => sn-Glycero-3-phosphocholine. 1-(1-Alkenyl)-sn-glycero-3-phosphocholine + H2O <=> Aldehyde + sn-Glycero-3-phosphocholine (R02745, EC 3.3.2.2). Catalysed by alkenylglycerophosphocholine hydrolase: 128855735.
sn-Glycero-3-phosphoethanolamine => 1-(1-Alkenyl)-sn-glycero-3-phosphoethanolamine. 1-(1-Alkenyl)-sn-glycero-3-phosphoethanolamine + H2O <=> Aldehyde + sn-Glycero-3-phosphoethanolamine (R03415, EC 3.3.2.2). Catalysed by alkenylglycerophosphocholine hydrolase: 128855735.
O-1-Alk-1-enyl-2-acyl-sn-glycero-3-phosphoethanolamine => 1-(1-Alkenyl)-sn-glycero-3-phosphoethanolamine. O-1-Alk-1-enyl-2-acyl-sn-glycero-3-phosphoethanolamine + H2O <=> 1-(1-Alkenyl)-sn-glycero-3-phosphoethanolamine + Carboxylate (R07379, EC 3.1.1.4). Catalysed by secretory phospholipase A2: 128854825, 128858739, GIIIspla2 (128859078), GXIVsPLA2 (128862143), sPLA2 (128868141); calcium-independent phospholipase A2: iPLA2-VIA (128862151).
O-1-Alk-1-enyl-2-acyl-sn-glycero-3-phosphoethanolamine <=> 1-Alkenyl-2-acylglycerol. O-1-Alk-1-enyl-2-acyl-sn-glycero-3-phosphoethanolamine + CMP <=> 1-Alkenyl-2-acylglycerol + CDP-ethanolamine (R07384, EC 2.7.8.1). Catalysed by ethanolaminephosphotransferase: 128863546, 128865126, bbc (128868392).
O-1-Alk-1-enyl-2-acyl-sn-glycero-3-phosphoethanolamine => 2-Acyl-1-(1-alkenyl)-sn-glycero-3-phosphate. O-1-Alk-1-enyl-2-acyl-sn-glycero-3-phosphoethanolamine + H2O <=> 2-Acyl-1-(1-alkenyl)-sn-glycero-3-phosphate + Ethanolamine (R07385, EC 3.1.4.4). Catalysed by phospholipase D1/2: Pld (128868579).
2-Acetyl-1-alkyl-sn-glycero-3-phosphocholine => 1-Organyl-2-lyso-sn-glycero-3-phosphocholine. 2-Acetyl-1-alkyl-sn-glycero-3-phosphocholine + H2O <=> 1-Organyl-2-lyso-sn-glycero-3-phosphocholine + Acetate (R04452, EC 3.1.1.47). Catalysed by platelet-activating factor acetylhydrolase IB subunit alpha: Lis-1 (128866427); platelet-activating factor acetylhydrolase IB subunit beta/gamma: Paf-AHalpha (128856308).
1-Organyl-2-lyso-sn-glycero-3-phosphocholine => 2-Acetyl-1-alkyl-sn-glycero-3-phosphocholine. Acetyl-CoA + 1-Organyl-2-lyso-sn-glycero-3-phosphocholine <=> CoA + 2-Acetyl-1-alkyl-sn-glycero-3-phosphocholine (R03437, EC 2.3.1.67). Catalysed by lysophosphatidylcholine acyltransferase / lyso-PAF acetyltransferase: LPCAT (128856999).
1-Organyl-2-lyso-sn-glycero-3-phosphocholine => 1-Radyl-2-acyl-sn-glycero-3-phosphocholine. Acyl-CoA + 1-Organyl-2-lyso-sn-glycero-3-phosphocholine <=> CoA + 1-Radyl-2-acyl-sn-glycero-3-phosphocholine (R03438, EC 2.3.1.23). Catalysed by lysophosphatidylcholine acyltransferase / lyso-PAF acetyltransferase: LPCAT.
1-Radyl-2-acyl-sn-glycero-3-phosphocholine => 1-Organyl-2-lyso-sn-glycero-3-phosphocholine. 1-Radyl-2-acyl-sn-glycero-3-phosphocholine + H2O <=> 1-Organyl-2-lyso-sn-glycero-3-phosphocholine + Carboxylate (R07387, EC 3.1.1.4). Catalysed by secretory phospholipase A2: 128854825, 128858739, GIIIspla2, GXIVsPLA2, sPLA2; calcium-independent phospholipase A2: iPLA2-VIA.
2-Acyl-1-alkyl-sn-glycero-3-phosphate => 1-Alkyl-2-acylglycerol. 2-Acyl-1-alkyl-sn-glycero-3-phosphate + H2O <=> 1-Alkyl-2-acylglycerol + Orthophosphate (R04162, EC 3.1.3.4). Catalysed by phospholipid phosphatase: 128860602, 128860603, 128860604, 128862236, 128865682, 128867959.
1-Alkyl-2-acylglycerol => 1-Alkyl-2-acylglycerophosphoethanolamine. CDP-ethanolamine + 1-Alkyl-2-acylglycerol <=> CMP + 1-Alkyl-2-acylglycerophosphoethanolamine (R06364, EC 2.7.8.1). Catalysed by ethanolaminephosphotransferase: 128863546, 128865126, bbc.
Acylglycerone phosphate => O-Alkylglycerone phosphate. Acylglycerone phosphate + Long-chain alcohol <=> O-Alkylglycerone phosphate + Long-chain acid anion (R04311, EC 2.5.1.26). Catalysed by alkyldihydroxyacetonephosphate synthase: Agps (128868946).
